MapMan bin: Protein biosynthesis > translation initiation > Pre-Initiation Complex (PIC) module > eIF2 Met-tRNA binding factor activity > eIF2 Met-tRNA binding factor complex > eIF2-alpha component activity > regulatory protein (GCN20) of eIF2-alpha kinase activity
Species: Glycine max
Database: MapMan bin assignment (MapMan store resource 533)
Identifier: 17.3.1.2.1.1.4
Parent bin: Protein biosynthesis > translation initiation > Pre-Initiation Complex (PIC) module > eIF2 Met-tRNA binding factor activity > eIF2 Met-tRNA binding factor complex > eIF2-alpha component activity

Genes assigned to this bin (2):
- LOC100790412 (ABC transporter F family member 3)
- LOC547980 (ABC transporter-like protein)
